Selenocysteinyl-tRNA(Sec) biosynthesis in Aminipila butyrica

Class: Aminoacyl-tRNA biosynthesis. Proteins placed by automatic annotation (unreviewed entries).

Sub-pathway: L-seryl-tRNA(Sec) from L-serine and tRNA(Sec)
Step 1 of 1: serine--tRNA ligase (EC 6.1.1.11). Genes: serS (Ami103574_00345, A0A858BR95)
  tRNA(Ser) + L-serine + ATP = L-seryl-tRNA(Ser) + AMP + diphosphate + H(+) [RHEA:12292]
  tRNA(Sec) + L-serine + ATP = L-seryl-tRNA(Sec) + AMP + diphosphate + H(+) [RHEA:42580]
